Organism: Sphagnum fallax
Source: SfallaxCyc enzyme list, placed on PMN pathways by enzyme name (computationally predicted pathway/genome database)

Reaction steps:
1. CO2 + H2O <=> hydrogen carbonate + H+ (EC 4.2.1.1)
   no enzyme is linked to this step in the database
2. phosphoenolpyruvate + hydrogen carbonate => phosphate + oxaloacetate (EC 4.1.1.31)
   enzyme: phosphoenolpyruvate carboxylase, encoded by Sphfalx06G045600, Sphfalx14G107500, Sphfalx15G102000, Sphfalx16G030700, Sphfalx02G005700, Sphfalx18G026500, Sphfalx19G013300

Genes (7): Sphfalx06G045600, Sphfalx14G107500, Sphfalx15G102000, Sphfalx16G030700, Sphfalx02G005700, Sphfalx18G026500, Sphfalx19G013300

Pathway name: CO2 fixation into oxaloacetate (anaplerotic)

Identifier: PWYQT-4429
Synonyms: CO2 fixation into oxaloacetic acid (anaplerotic)
Pathway class: CO2 Fixation
Evidence in the reference record: experimental
References: PMID 12913167

Summary (from the reference record of this pathway):
This anapleurotic pathway replenishes the intermediates of the TCA cycle II (plants and fungi). Whereas in the leaves of C4 and CAM plants, the phosphoenolpyruvate carboxylase catalyzes the primary fixation of atmospheric CO2, in most non-photosynthetic tissues and in the leaves of C3 plants, it is the major anapleurotic enzyme for the replenishement of intermediates of the TCA cycle via oxaloacetate. A number of genes have been identified in Arabidopsis thaliana that are predicted to encore phosphoenolpyruvate carboxylases [PMID 16283377]. However, to date, none of their gene products have been confirmed to catalyze the predicted activity.
